Histidine biosynthesis in Thiosulfatimonas sediminis aks77

Genome GCF_011398355.1 (Gammaproteobacteria); 10 of 11 orthologous groups present.

- PrsA, Phosphoribosylpyrophosphate synthetase (COG0462; EC 2.7.6.1): HRR27_RS01875 (WP_173270056.1, 318 aa)
  D-ribose 5-phosphate + ATP = 5-phospho-alpha-D-ribose 1-diphosphate + AMP + H(+)
- HisG, ATP phosphoribosyltransferase (COG0040; EC 2.4.2.17): HRR27_RS03435 (WP_173270919.1, 210 aa)
  1-(5-phospho-beta-D-ribosyl)-ATP + diphosphate = 5-phospho-alpha-D-ribose 1-diphosphate + ATP
- HisI2, Phosphoribosyl-ATP pyrophosphohydrolase (COG0140; EC 3.6.1.31): HRR27_RS00940 (WP_173269481.1, 115 aa)
  1-(5-phospho-beta-D-ribosyl)-ATP + H2O = 1-(5-phospho-beta-D-ribosyl)-5'-AMP + diphosphate + H(+)
- HisI1, Phosphoribosyl-AMP cyclohydrolase (COG0139; EC 3.5.4.19): HRR27_RS01350 (WP_173269733.1, 146 aa)
  1-(5-phospho-beta-D-ribosyl)-5'-AMP + H2O = 1-(5-phospho-beta-D-ribosyl)-5-[(5-phospho-beta-D-ribosylamino)methylideneamino]imidazole-4-carboxamide
- HisA, Phosphoribosylformimino-5-aminoimidazole carboxamide ribonucleotide (ProFAR) isomerase (COG0106; EC 5.3.1.16): HRR27_RS00950 (WP_173269488.1, 250 aa)
  1-(5-phospho-beta-D-ribosyl)-5-[(5-phospho-beta-D-ribosylamino)methylideneamino]imidazole-4-carboxamide = 5-[(5-phospho-1-deoxy-D-ribulos-1-ylimino)methylamino]-1-(5-phospho-beta-D-ribosyl)imidazole-4-carboxamide
- HisF, Imidazole glycerol-phosphate, synthase subunit (COG0107; EC 4.3.2.10): HRR27_RS00945 (WP_173269485.1, 257 aa)
  5-[(5-phospho-1-deoxy-D-ribulos-1-ylimino)methylamino]-1-(5-phospho-beta-D-ribosyl)imidazole-4-carboxamide + L-glutamine = D-erythro-1-(imidazol-4-yl)glycerol 3-phosphate + 5-amino-1-(5-phospho-beta-D-ribosyl)imidazole-4-carboxamide + L-glutamate + H(+)
- HisH, Imidazole glycerol-phosphate synthase, glutamine amidotransferase subunit (COG0118; EC 4.3.2.10): HRR27_RS00955 (WP_173269491.1, 212 aa)
  5-[(5-phospho-1-deoxy-D-ribulos-1-ylimino)methylamino]-1-(5-phospho-beta-D-ribosyl)imidazole-4-carboxamide + L-glutamine = D-erythro-1-(imidazol-4-yl)glycerol 3-phosphate + 5-amino-1-(5-phospho-beta-D-ribosyl)imidazole-4-carboxamide + L-glutamate + H(+)
- HisB2, Imidazole glycerol-phosphate dehydratase (COG0131; EC 4.2.1.19): HRR27_RS00960 (WP_173269496.1, 195 aa)
  D-erythro-1-(imidazol-4-yl)glycerol 3-phosphate = 3-(imidazol-4-yl)-2-oxopropyl phosphate + H2O
- HisB1/GmhB, Histidinol phosphatase, HAD superfamily (COG0241; EC 3.1.3.15): HRR27_RS01760 (WP_173269984.1, 184 aa)
  L-histidinol phosphate + H2O = L-histidinol + phosphate
- HisD, Histidinol dehydrogenase (COG0141; EC 1.1.1.23): HRR27_RS03440 (WP_173270921.1, 433 aa)
  L-histidinol + 2 NAD(+) + H2O = L-histidine + 2 NADH + 3 H(+)
Not found in this genome: HIS2 (COG1387)
